Organism: Nitratidesulfovibrio vulgaris Hildenborough, genome GCF_000195755.1 (Thermodesulfobacteriota); 7 of 9 orthologous groups of one pathway present.

- SecA, Preprotein translocase subunit SecA (COG0653): DVU_RS03900 (WP_010938126.1, 833 aa)
- SecE, Preprotein translocase subunit SecE (COG0690): DVU_RS13720 (WP_010940182.1, 83 aa)
- SecG, Protein translocase subunit SecG (COG1314): DVU_RS07970 (WP_010938965.1, 116 aa)
- SecY, Preprotein translocase subunit SecY (COG0201): DVU_RS06235 (WP_010938618.1, 437 aa)
- Srp, Signal recognition particle GTPase Srp/Ffh (COG0541): DVU_RS03975 (WP_010938141.1, 508 aa)
- FtsY, Signal recognition particle GTPase FtsY (COG0552): DVU_RS14385 (WP_010940318.1, 488 aa)
- YidC, Membrane protein insertase Oxa1/YidC/SpoIIIJ (COG0706): DVU_RS05095 (WP_010938376.1, 534 aa)
Not found in this genome: SecB (COG1952), Oxa1 (COG1422)

Pathway or system: Sec pathway.
